Solute transport > carrier-mediated transport > ZIP family > metal cation transporter (ZIP13)
Carica papaya, MapMan bin assignment (PLAZA 5.0)

Identifier: 24.2.11.2
Parent bin: Solute transport > carrier-mediated transport > ZIP family

Genes assigned to this bin (1):
- Cpa.g.sc0.76
